A KEGG organism pathway
Organism: Vibrio gigantis (Prokaryotes > Bacteria > other Gammaproteobacteria > Vibrio)
Derived from the reference map by orthology, which does not show that the pathway is active here.
Only part of this genome's gene assignments is listed here.

## Reactions
- L-Aspartate => 4-Phospho-L-aspartate. ATP + L-Aspartate <=> ADP + 4-Phospho-L-aspartate (R00480, EC 2.7.2.4). Catalysed by aspartate kinase: lysC (MID13_01675), MID13_13000; bifunctional aspartokinase / homoserine dehydrogenase 1: thrA (MID13_02485); bifunctional aspartokinase / homoserine dehydrogenase 2: MID13_14340.
- Sulfate => Adenylyl sulfate. ATP + Sulfate <=> Diphosphate + Adenylyl sulfate (R00529, EC 2.7.7.4). Catalysed by sulfate adenylyltransferase subunit 1: cysN (MID13_13825); sulfate adenylyltransferase subunit 2: cysD (MID13_13830).
- Pyruvate + L-Aspartate 4-semialdehyde => (2S,4S)-4-Hydroxy-2,3,4,5-tetrahydrodipicolinate. L-Aspartate 4-semialdehyde + Pyruvate <=> (2S,4S)-4-Hydroxy-2,3,4,5-tetrahydrodipicolinate + H2O (R10147, EC 4.3.3.7). Catalysed by 4-hydroxy-tetrahydrodipicolinate synthase: dapA (MID13_11595).
- (2S,4S)-4-Hydroxy-2,3,4,5-tetrahydrodipicolinate => 2,3,4,5-Tetrahydrodipicolinate. 2,3,4,5-Tetrahydrodipicolinate + NAD+ + H2O <=> (2S,4S)-4-Hydroxy-2,3,4,5-tetrahydrodipicolinate + NADH + H+ (R04198, EC 1.17.1.8). Catalysed by 4-hydroxy-tetrahydrodipicolinate reductase: dapB (MID13_02375).
- (2S,4S)-4-Hydroxy-2,3,4,5-tetrahydrodipicolinate => 2,3,4,5-Tetrahydrodipicolinate. 2,3,4,5-Tetrahydrodipicolinate + NADP+ + H2O <=> (2S,4S)-4-Hydroxy-2,3,4,5-tetrahydrodipicolinate + NADPH + H+ (R04199, EC 1.17.1.8). Catalysed by 4-hydroxy-tetrahydrodipicolinate reductase: dapB.

## Other genes on the map
- asd (MID13_10820): aspartate-semialdehyde dehydrogenase [K00133; EC 1.2.1.11]
- MID13_11060: aspartate-semialdehyde dehydrogenase [K00133; EC 1.2.1.11]

Name of this pathway: Monobactam biosynthesis - Vibrio gigantis
KEGG pathway vgi00261
Class: Metabolism > Biosynthesis of other secondary metabolites
